Hexose metabolism in Bos taurus

Class: Carbohydrate metabolism. Proteins placed by automatic annotation (unreviewed entries).

Member: hexokinase (EC 2.7.1.1); glucokinase (EC 2.7.1.2). Genes: HK3 (E1BCS3), HK1 (F1MZV1)
  D-glucose + ATP = D-glucose 6-phosphate + ADP + H(+) [RHEA:17825]
  a D-hexose + ATP = a D-hexose 6-phosphate + ADP + H(+) [RHEA:22740]
Member: hexokinase (EC 2.7.1.1); glucokinase (EC 2.7.1.2). Genes: HK2 (E1BME6), HKDC1 (F1MIM3), HK1 (Q5W5U3), HK3 (A0A3Q1LR63)
  D-glucose + ATP = D-glucose 6-phosphate + ADP + H(+) [RHEA:17825]
  a D-hexose + ATP = a D-hexose 6-phosphate + ADP + H(+) [RHEA:22740]
  D-fructose + ATP = D-fructose 6-phosphate + ADP + H(+) [RHEA:16125]
Member: hexokinase (EC 2.7.1.1); glucokinase (EC 2.7.1.2). Genes: GCK (A6QR34)
  D-glucose + ATP = D-glucose 6-phosphate + ADP + H(+) [RHEA:17825]
  a D-hexose + ATP = a D-hexose 6-phosphate + ADP + H(+) [RHEA:22740]
  D-fructose + ATP = D-fructose 6-phosphate + ADP + H(+) [RHEA:16125]
  D-mannose + ATP = D-mannose 6-phosphate + ADP + H(+) [RHEA:11028]
Other members. Genes: GCK (F6REU9)
